A KEGG organism pathway
Organism: Ligilactobacillus ruminis (Prokaryotes > Bacteria > Bacilli > Ligilactobacillus)
Projected from a reference pathway through KEGG orthologs, so not all of it need apply to this organism.

## Reactions
  L-Tyrosine => L-Tyrosyl-tRNA(Tyr). ATP + L-Tyrosine + tRNA(Tyr) <=> AMP + Diphosphate + L-Tyrosyl-tRNA(Tyr) (R02918, EC 6.1.1.1). Catalysed by tyrosyl-tRNA synthetase: tyrs (LRC_04190).
  L-Alanine => L-Alanyl-tRNA. ATP + L-Alanine + tRNA(Ala) <=> AMP + Diphosphate + L-Alanyl-tRNA (R03038, EC 6.1.1.7). Catalysed by alanyl-tRNA synthetase: LRC_14000.
  L-Arginine => L-Arginyl-tRNA(Arg). ATP + L-Arginine + tRNA(Arg) <=> AMP + Diphosphate + L-Arginyl-tRNA(Arg) (R03646, EC 6.1.1.19). Catalysed by arginyl-tRNA synthetase: argS (LRC_11210).
  L-Asparagine => L-Asparaginyl-tRNA(Asn). ATP + L-Asparagine + tRNA(Asn) <=> AMP + Diphosphate + L-Asparaginyl-tRNA(Asn) (R03648, EC 6.1.1.22). Catalysed by asparaginyl-tRNA synthetase: LRC_09080.
  L-Asparaginyl-tRNA(Asn) => L-Aspartyl-tRNA(Asn). L-Asparaginyl-tRNA(Asn) + L-Glutamate + Orthophosphate + ADP <=> L-Aspartyl-tRNA(Asn) + L-Glutamine + ATP + H2O (R04212, EC 6.3.5.6). Catalysed by aspartyl-tRNA(Asn)/glutamyl-tRNA(Gln) amidotransferase subunit A: gatA (LRC_05060); aspartyl-tRNA(Asn)/glutamyl-tRNA(Gln) amidotransferase subunit B: gatB (LRC_05070); aspartyl-tRNA(Asn)/glutamyl-tRNA(Gln) amidotransferase subunit C: gatC (LRC_05050).
  L-Cysteine => L-Cysteinyl-tRNA(Cys). ATP + L-Cysteine + tRNA(Cys) <=> AMP + Diphosphate + L-Cysteinyl-tRNA(Cys) (R03650, EC 6.1.1.16). Catalysed by cysteinyl-tRNA synthetase: cysS (LRC_04000).
  L-Glutamate => L-Glutamyl-tRNA(Gln). ATP + L-Glutamate + tRNA(Gln) <=> AMP + Diphosphate + L-Glutamyl-tRNA(Gln) (R03651, EC 6.1.1.24). Catalysed by nondiscriminating glutamyl-tRNA synthetase: gltX (LRC_03990).
  Glutaminyl-tRNA => L-Glutamyl-tRNA(Gln). Glutaminyl-tRNA + L-Glutamate + Orthophosphate + ADP <=> L-Glutamyl-tRNA(Gln) + L-Glutamine + ATP + H2O (R03905, EC 6.3.5.7). Catalysed by aspartyl-tRNA(Asn)/glutamyl-tRNA(Gln) amidotransferase subunit A: gatA; aspartyl-tRNA(Asn)/glutamyl-tRNA(Gln) amidotransferase subunit B: gatB; aspartyl-tRNA(Asn)/glutamyl-tRNA(Gln) amidotransferase subunit C: gatC.
  Glycine => Glycyl-tRNA(Gly). ATP + Glycine + tRNA(Gly) <=> AMP + Diphosphate + Glycyl-tRNA(Gly) (R03654, EC 6.1.1.14). Catalysed by glycyl-tRNA synthetase alpha chain: glyQ (LRC_11470); glycyl-tRNA synthetase beta chain: glyS (LRC_11460).
  L-Histidine => L-Histidyl-tRNA(His). ATP + L-Histidine + tRNA(His) <=> AMP + Diphosphate + L-Histidyl-tRNA(His) (R03655, EC 6.1.1.21). Catalysed by histidyl-tRNA synthetase: LRC_08500.
  L-Leucine => L-Leucyl-tRNA. ATP + L-Leucine + tRNA(Leu) <=> AMP + Diphosphate + L-Leucyl-tRNA (R03657, EC 6.1.1.4). Catalysed by leucyl-tRNA synthetase: leuS (LRC_14450).
  L-Lysine => L-Lysyl-tRNA. ATP + L-Lysine + tRNA(Lys) <=> AMP + Diphosphate + L-Lysyl-tRNA (R03658, EC 6.1.1.6). Catalysed by lysyl-tRNA synthetase, class II: lysS (LRC_03610).
  L-Methionine => L-Methionyl-tRNA. ATP + L-Methionine + tRNA(Met) <=> AMP + Diphosphate + L-Methionyl-tRNA (R03659, EC 6.1.1.10). Catalysed by methionyl-tRNA synthetase: metG (LRC_04440).
  L-Methionyl-tRNA + 10-Formyltetrahydrofolate <=> Tetrahydrofolate + N-Formylmethionyl-tRNA (R03940, EC 2.1.2.9). Catalysed by methionyl-tRNA formyltransferase: mfmt (LRC_12210).
  L-Phenylalanine => L-Phenylalanyl-tRNA(Phe). ATP + L-Phenylalanine + tRNA(Phe) <=> AMP + Diphosphate + L-Phenylalanyl-tRNA(Phe) (R03660, EC 6.1.1.20). Catalysed by phenylalanyl-tRNA synthetase alpha chain: pheS (LRC_11790).
  L-Proline => L-Prolyl-tRNA(Pro). ATP + L-Proline + tRNA(Pro) <=> AMP + Diphosphate + L-Prolyl-tRNA(Pro) (R03661, EC 6.1.1.15). Catalysed by prolyl-tRNA synthetase: LRC_08630.
  L-Serine => L-Seryl-tRNA(Ser). ATP + L-Serine + tRNA(Ser) <=> AMP + Diphosphate + L-Seryl-tRNA(Ser) (R03662, EC 6.1.1.11). Catalysed by seryl-tRNA synthetase: serS (LRC_02540).
  L-Threonine => L-Threonyl-tRNA(Thr). ATP + L-Threonine + tRNA(Thr) <=> AMP + Diphosphate + L-Threonyl-tRNA(Thr) (R03663, EC 6.1.1.3). Catalysed by threonyl-tRNA synthetase: thrS (LRC_10830).
  L-Tryptophan => L-Tryptophanyl-tRNA(Trp). ATP + L-Tryptophan + tRNA(Trp) <=> AMP + Diphosphate + L-Tryptophanyl-tRNA(Trp) (R03664, EC 6.1.1.2). Catalysed by tryptophanyl-tRNA synthetase: trpS (LRC_04290).
  L-Valine => L-Valyl-tRNA(Val). ATP + L-Valine + tRNA(Val) <=> AMP + Diphosphate + L-Valyl-tRNA(Val) (R03665, EC 6.1.1.9). Catalysed by valyl-tRNA synthetase: valS (LRC_13210).
  L-Aspartate => L-Aspartyl-tRNA(Asp). tRNA(Asp) + L-Aspartate + ATP <=> L-Aspartyl-tRNA(Asp) + Diphosphate + AMP (R05577, EC 6.1.1.12). Catalysed by aspartyl-tRNA synthetase: LRC_08510.
  L-Glutamate => L-Glutamyl-tRNA(Glu). tRNA(Glu) + L-Glutamate + ATP <=> L-Glutamyl-tRNA(Glu) + Diphosphate + AMP (R05578, EC 6.1.1.24). Catalysed by nondiscriminating glutamyl-tRNA synthetase: gltX.
  L-Serine => L-Seryl-tRNA(Sec). ATP + L-Serine + tRNA(Sec) <=> AMP + Diphosphate + L-Seryl-tRNA(Sec) (R08218, EC 6.1.1.11). Catalysed by seryl-tRNA synthetase: serS.

## Other genes on the map
  trnA (LRC_0255c): tRNA-Ala [K14218]
  LRC_0419b: tRNA-Ala [K14218]
  LRC_0703c: tRNA-OTHER [K14218]
  LRC_0581a: tRNA-Arg [K14219]
  LRC_0638a: tRNA-Arg [K14219]
  LRC_1034a: tRNA-Arg [K14219]
  LRC_255l: tRNA-Arg [K14219]
  LRC_0373d: tRNA-Asn [K14220]
  LRC_0703f: tRNA-Asn [K14220]
  LRC_0703j: tRNA-Asp [K14221]
  LRC_0703p: tRNA-Cys [K14222]
  LRC_0376b: tRNA-Gln [K14223]
  LRC_0703o: tRNA-Gln [K14223]
  LRC_1385a: tRNA-Gln [K14223]
  LRC_0373e: tRNA-Glu [K14224]
  LRC_0703h: tRNA-Glu [K14224]
  LRC_1388a: tRNA-Glu [K14224]
  LRC_0419e: tRNA-Gly [K14225]
  LRC_1121a: tRNA-Gly [K14225]
  LRC_255j: tRNA-Gly [K14225]
  LRC_0703n: tRNA-His [K14226]
  trnI (LRC_0255b): tRNA-Ile [K14227]
  LRC_0703b: tRNA-Ile [K14227]
  LRC_0255h: tRNA-Leu [K14228]
  LRC_0384a: tRNA-Leu [K14228]
  LRC_0384b: tRNA-Leu [K14228]
  LRC_0703q: tRNA-Leu [K14228]
  LRC_255k: tRNA-Leu [K14228]
  trnaK (LRC_0039a): tRNA-Lys [K14229]
  trnaK (LRC_0039b): tRNA-Lys [K14229]
  LRC_0255g: tRNA-Lys [K14229]
  LRC_0720a: tRNA-Met [K14230]
  LRC_0703k: tRNA-Phe [K14231]
  LRC_255m: tRNA-Pro [K14232]
  LRC_255n: tRNA-Pro [K14232]
  LRC_0703g: tRNA-Ser [K14233]
  LRC_0373f: tRNA-Thr [K14234]
  LRC_0425a: tRNA-Thr [K14234]
  LRC_255i: tRNA-Thr [K14234]
  LRC_0703m: tRNA-Trp [K14235]
  LRC_0376a: tRNA-Tyr [K14236]
  LRC_0703l: tRNA-Tyr [K14236]
  trnV (LRC_0255f): tRNA-Val [K14237]
  LRC_0703i: tRNA-Val [K14237]

This pathway is Aminoacyl-tRNA biosynthesis - Ligilactobacillus ruminis.
KEGG pathway lrm00970
Class: Genetic Information Processing > Translation
